7,8-dihydroneopterin triphosphate biosynthesis in Xylaria flabelliformis

Class: Cofactor biosynthesis. Proteins placed by automatic annotation (unreviewed entries).

Other members. Genes: FHL15_011075 (A0A553HJ86)
